Organism: Quercus lobata
Source: MapMan bin assignment (PLAZA 5.0)

Multifunctional centrin (1):
QL06p041468

Protein (2):
LOC115975962, LOC115972966

UV-damaged protein (UV-DDB) heterodimer (4):
- DDB2 (damaged DNA binding 2)
- LOC115968679 (DNA damage-binding protein 1a)
- QL11p001978
- LOC115953308 (DNA damage-binding protein 1-like)

MapMan bin: DNA damage response > nucleotide excision repair (NER) > global genome nucleotide excision repair (GG-NER)
Identifier: 14.6.1
Parent bin: DNA damage response > nucleotide excision repair (NER)
Child terms with annotated genes: DNA damage response > nucleotide excision repair (NER) > global genome nucleotide excision repair (GG-NER) > multifunctional centrin (CEN1/2) (1); DNA damage response > nucleotide excision repair (NER) > global genome nucleotide excision repair (GG-NER) > DNA repair protein (XPC) (2); DNA damage response > nucleotide excision repair (NER) > global genome nucleotide excision repair (GG-NER) > UV-damaged DNA-binding protein (UV-DDB) heterodimer (4)
